One subsystem of EMBL GEMs Lactobacillus ghanensis DSM 18630, a genome-scale metabolic model of Lactobacillus ghanensis DSM 18630: 9 reactions and 1 gene.
The model file names no subsystems; reactions are grouped by the subsystem or pathway that their identifiers have in BiGG, VMH, KEGG or MetaCyc, so a group may be only a fragment of its pathway.

1. FASm220
   3 H+ + (S)-Methylmalonyl-CoA + 2 NADPH + Arachidic acid => CO2 + CoA + H2O + 2 NADP+ + Methyl behenic acid  (cytosol)
   Genes: WP_057872368.1

2. FASm240
   3 H+ + (S)-Methylmalonyl-CoA + 2 NADPH + Methyl behenic acid => CO2 + CoA + H2O + 2 NADP+ + Dimethyl lignoceric acid  (cytosol)
   Genes: WP_057872368.1

3. FASm260
   3 H+ + (S)-Methylmalonyl-CoA + 2 NADPH + Dimethyl lignoceric acid => CO2 + CoA + H2O + 2 NADP+ + Tri-methyl hexacosanoate  (cytosol)
   Genes: WP_057872368.1

4. FASm280
   3 H+ + (S)-Methylmalonyl-CoA + 2 NADPH + Tri-methyl hexacosanoate => CO2 + CoA + H2O + 2 NADP+ + Tetra-methyl octacosanoate  (cytosol)
   Genes: WP_057872368.1

5. PDIMAS
   2 H+ + 2 Tetra-methyl octacosanoate + Phthiocerol A => 2 H2O + Phthiocerol dimycocerosate A (Mtb)  (cytosol)

6. PREPTHS
   14 H+ + 2 Malonyl-CoA + 2 (S)-Methylmalonyl-CoA + 10 NADPH + Eicosanoyl-ACP (n-C20:0) => 2 CO2 + 4 CoA + 5 H2O + 10 NADP+ + Phthiocerol precursor bound ACP  (cytosol)

7. PREPHACPH
   H2O + Phthiocerol precursor bound ACP => Acyl carrier protein + H+ + Phthiocerol precursor  (cytosol)

8. PHTHDLS
   H+ + Phthiocerol precursor => CO2 + Phthiodolone  (cytosol)

9. PHTHS
   S-Adenosyl-L-methionine + NADPH + Phthiodolone => S-Adenosyl-L-homocysteine + NADP+ + Phthiocerol A  (cytosol)

Subsystem: Membrane Metabolism